7-cyano-7-deazaguanine biosynthesis in Thermanaerovibrio velox DSM 12556

Class: Purine metabolism. Proteins placed by automatic annotation (unreviewed entries).

Member: 6-carboxytetrahydropterin synthase (EC 4.1.2.50). Genes: TheveDRAFT_0494 (H0UQ26)
  7,8-dihydroneopterin 3'-triphosphate + H2O = 6-carboxy-5,6,7,8-tetrahydropterin + triphosphate + acetaldehyde + 2 H(+) [RHEA:27966]
